MapMan bin: Protein biosynthesis > ribosome biogenesis > rRNA biosynthesis > rRNA processing factor (APUM23)
Species: Olea europaea
Database: MapMan bin assignment (PLAZA 5.0)
Identifier: 17.1.1.3
Parent bin: Protein biosynthesis > ribosome biogenesis > rRNA biosynthesis

Genes assigned to this bin (1):
- Oeu019509.2
